Ethylene Glycol Degradation (SMP0350005)

Organism: Veillonella dispar ATCC 17748
Category: Metabolite Pathway / Metabolic
Propagated by homology from SMP0002105

Summary:
Ethylene glycol, or 1,2-ethanediol, is used to produce substances such as plastics, solvents, surfactants, explosives and cosmetics. Many of these are discarded into waste treatment and landfills. Both aerobic and anaerobic microorganisms can degrade ethylene glycol. While ethylene glycol cannot be used as a carbon source by wild-type E.coli, it can be utilized by isolated mutant strains. These strains contain two regulatory mutations: a mutation that increases propanediol oxidoreductase levels which functions to metabolize propanediol, and increased activity of Glycolaldehyde dehydrogenase to produce glycolate from glycolaldehyde.

Proteins:
Lactaldehyde reductase; ALDEHYDE DEHYDROGENASE

Genes in the diagram:
fucO, VEIDISOL_00576

Compounds and other labels in the diagram:
Ethylene glycol; Glycolaldehyde; Glycolic acid; Hydrogen Ion; NAD; NADH; Protein; Water